Organism: Phlebiopsis gigantea 11061_1 CR5-6. Proteins placed by automatic annotation (unreviewed entries).

Member: gamma-glutamyltransferase (EC 2.3.2.2); glutathione gamma-glutamate hydrolase (EC 3.4.19.13). Genes: PHLGIDRAFT_21572 (A0A0C3SDA4)
  an N-terminal (5-L-glutamyl)-[peptide] + an alpha-amino acid = 5-L-glutamyl amino acid + an N-terminal L-alpha-aminoacyl-[peptide] [RHEA:23904]
  an S-substituted glutathione + H2O = an S-substituted L-cysteinylglycine + L-glutamate [RHEA:59468]
  glutathione + H2O = L-cysteinylglycine + L-glutamate [RHEA:28807]

Pathway: glutathione metabolism (sulfur metabolism) in Phlebiopsis gigantea 11061_1 CR5-6.
